A KEGG organism pathway
Organism: Candidatus Tremblaya phenacola (Prokaryotes > Bacteria > Betaproteobacteria > Tremblayella)
Genes are placed on KEGG's reference pathway by orthology. The organism may not use every step.

## Reactions
* Pyruvate => (S)-2-Acetolactate. (S)-2-Acetolactate + CO2 <=> 2 Pyruvate (R00226, EC 2.2.1.6). Catalysed by acetolactate synthase I/II/III large subunit: ilvB (TPPAVE_060).
* (S)-2-Acetolactate => (R)-2,3-Dihydroxy-3-methylbutanoate. (R)-2,3-Dihydroxy-3-methylbutanoate + NADP+ <=> (S)-2-Acetolactate + NADPH + H+ (R04439, EC 1.1.1.86). Catalysed by ketol-acid reductoisomerase: ilvC (TPPAVE_061).
* (R)-2,3-Dihydroxy-3-methylbutanoate => 3-Methyl-2-oxobutanoic acid. (R)-2,3-Dihydroxy-3-methylbutanoate <=> 3-Methyl-2-oxobutanoic acid + H2O (R04441, EC 4.2.1.9). Catalysed by dihydroxy-acid dehydratase: ilvD (TPPAVE_041).

This pathway is Pantothenate and CoA biosynthesis - Candidatus Tremblaya phenacola.
KEGG pathway tpj00770
Class: Metabolism > Metabolism of cofactors and vitamins
